Organism: Parathermosynechococcus lividus PCC 6715. Proteins placed by automatic annotation (unreviewed entries).

Sub-pathway: lipid IV(A) from (3R)-3-hydroxytetradecanoyl-[acyl-carrier-protein] and UDP-N-acetyl-alpha-D-glucosamine
Step 1 of 6: acyl-[acyl-carrier-protein]--UDP-N-acetylglucosamine O-acyltransferase (EC 2.3.1.129). Genes: lpxA (BRW62_06755, A0A2D2Q4Z0)
  a (3R)-hydroxyacyl-[ACP] + UDP-N-acetyl-alpha-D-glucosamine = a UDP-3-O-[(3R)-3-hydroxyacyl]-N-acetyl-alpha-D-glucosamine + holo-[ACP] [RHEA:67812]
Step 2 of 6: UDP-3-O-acyl-N-acetylglucosamine deacetylase (EC 3.5.1.108). Genes: lpxC (BRW62_06745, A0A2D2Q1X3)
  a UDP-3-O-[(3R)-3-hydroxyacyl]-N-acetyl-alpha-D-glucosamine + H2O = a UDP-3-O-[(3R)-3-hydroxyacyl]-alpha-D-glucosamine + acetate [RHEA:67816]

Pathway: lipid IV(A) biosynthesis (glycolipid biosynthesis) in Parathermosynechococcus lividus PCC 6715.
